L-methionine biosynthesis via de novo pathway in Solimonas terrae

Class: Amino-acid biosynthesis. Proteins placed by automatic annotation (unreviewed entries).

Sub-pathway: L-homoserine from L-aspartate
Step 1 of 3: aspartate kinase (EC 2.7.2.4). Genes: G7Y85_11250 (A0A6M2BTL6)
  L-aspartate + ATP = 4-phospho-L-aspartate + ADP [RHEA:23776]
Step 2 of 3: aspartate-semialdehyde dehydrogenase (EC 1.2.1.11). Genes: asd (G7Y85_15670, A0A6M2BVH9)
  L-aspartate 4-semialdehyde + phosphate + NADP(+) = 4-phospho-L-aspartate + NADPH + H(+) [RHEA:24284]
Step 3 of 3: homoserine dehydrogenase (EC 1.1.1.3). Genes: G7Y85_02010 (A0A6M2BMS2)
  L-homoserine + NAD(+) = L-aspartate 4-semialdehyde + NADH + H(+) [RHEA:15757]

Sub-pathway: O-succinyl-L-homoserine from L-homoserine
Step 1 of 1: homoserine O-succinyltransferase (EC 2.3.1.46). Genes: metXS (G7Y85_11320, A0A6M2BT02)
  L-homoserine + succinyl-CoA = O-succinyl-L-homoserine + CoA [RHEA:22008]

Sub-pathway: L-homocysteine from O-succinyl-L-homoserine
Step 1 of 1. Genes: metZ (G7Y85_15730, A0A6M2BVR1)
  O-succinyl-L-homoserine + hydrogen sulfide = L-homocysteine + succinate [RHEA:27826]

Sub-pathway: L-methionine from L-homocysteine (MetE route)
Step 1 of 1: 5-methyltetrahydropteroyltriglutamate--homocysteine S-methyltransferase (EC 2.1.1.14). Genes: metE (G7Y85_16445, A0A6M2BW49)
  5-methyltetrahydropteroyltri-L-glutamate + L-homocysteine = tetrahydropteroyltri-L-glutamate + L-methionine [RHEA:21196]

Sub-pathway: L-methionine from L-homocysteine (MetH route)
Step 1 of 1: methionine synthase (EC 2.1.1.13). Genes: metH (G7Y85_16780, A0A6M2BVP3)
  (6S)-5-methyl-5,6,7,8-tetrahydrofolate + L-homocysteine = (6S)-5,6,7,8-tetrahydrofolate + L-methionine [RHEA:11172]
